Pathway: DNA replication - Wohlfahrtiimonas chitiniclastica
KEGG pathway wcn03030
Organism: Wohlfahrtiimonas chitiniclastica (Prokaryotes > Bacteria > other Gammaproteobacteria > Wohlfahrtiimonas)
Projected from a reference pathway through KEGG orthologs, so not all of it need apply to this organism.
Class: Genetic Information Processing > Replication and repair

A complex network of interacting proteins and enzymes is required for DNA replication. Generally, DNA replication follows a multistep enzymatic pathway. At the DNA replication fork, a DNA helicase (DnaB or MCM complex) precedes the DNA synthetic machinery and unwinds the duplex parental DNA in cooperation with the SSB or RPA. On the leading strand, replication occurs continuously in a 5 to 3 direction, whereas on the lagging strand, DNA replication occurs discontinuously by synthesis and joining of short Okazaki fragments. In prokaryotes, the leading strand replication apparatus consists of a DNA polymerase (pol III core), a sliding clamp (beta), and a clamp loader (gamma delta complex). The DNA primase (DnaG) is needed to form RNA primers. Normally, during replication of the lagging-strand DNA template, an RNA primer is removed either by an RNase H or by the 5 to 3 exonuclease activity of DNA pol I, and the DNA ligase joins the Okazaki fragments. In eukaryotes, three DNA polymerases (alpha, delta, and epsilon) have been identified. DNA primase forms a permanent complex with DNA polymerase alpha. PCNA and RFC function as a clamp and a clamp loader. FEN 1 and RNase H1 remove the RNA from the Okazaki fragments and DNA ligase I joins the DNA.

Genes:
dnaQ (PE074_05210): DNA polymerase III subunit epsilon [K02342; EC 2.7.7.7]
dnaE (PE074_08330): DNA polymerase III subunit alpha [K02337; EC 2.7.7.7]
dnaX (PE074_08155): DNA polymerase III subunit gamma/tau [K02343; EC 2.7.7.7]
holB (PE074_00540): DNA polymerase III subunit delta' [K02341; EC 2.7.7.7]
holA (PE074_02195): DNA polymerase III subunit delta [K02340; EC 2.7.7.7]
PE074_07025: DNA polymerase III subunit chi [K02339; EC 2.7.7.7]
dnaN (PE074_02545): DNA polymerase III subunit beta [K02338; EC 2.7.7.7]
dnaB (PE074_00730): replicative DNA helicase [K02314; EC 5.6.2.3]
dnaG (PE074_07535): DNA primase [K02316; EC 2.7.7.101]
ssb (PE074_00130): single-stranded DNA-binding protein [K03111]
ssb (PE074_06365): single-stranded DNA-binding protein [K03111]
PE074_09100: single-stranded DNA-binding protein [K03111]
rnhA (PE074_05205): ribonuclease HI [K03469; EC 3.1.26.4]
rnhB (PE074_06785): ribonuclease HII [K03470; EC 3.1.26.4]
polA (PE074_03535): DNA polymerase I [K02335; EC 2.7.7.7]
ligA (PE074_08605): NAD-dependent DNA ligase LigA [K01972; EC 6.5.1.2]
